Organism: Solimonas terrae. Proteins placed by automatic annotation (unreviewed entries).

Sub-pathway: L-homocysteine from S-adenosyl-L-homocysteine
Step 1 of 1: adenosylhomocysteinase (EC 3.13.2.1). Genes: ahcY (G7Y85_09975, A0A6M2BS87)
  S-adenosyl-L-homocysteine + H2O = L-homocysteine + adenosine [RHEA:21708]

Pathway: L-homocysteine biosynthesis (amino-acid biosynthesis) in Solimonas terrae.
